Organism: Desmospora activa DSM 45169. Proteins placed by automatic annotation (unreviewed entries).

Member: N-acetylmuramic acid 6-phosphate etherase (EC 4.2.1.126). Genes: murQ (C8J48_3190, A0A2T4Z4S9)
  N-acetyl-D-muramate 6-phosphate + H2O = N-acetyl-D-glucosamine 6-phosphate + (R)-lactate [RHEA:26410]

Pathway: N-acetylmuramate degradation (amino-sugar metabolism) in Desmospora activa DSM 45169.
